# Ribosome - Bacillus sp. Y1
KEGG pathway bacq03010
Organism: Bacillus sp. Y1 (Prokaryotes > Bacteria > Bacilli > Bacillus)
Derived from the reference map by orthology, which does not show that the pathway is active here.
Class: Genetic Information Processing > Translation

[Genes]
- DOE78_00045: 16S ribosomal RNA [K01977]
- DOE78_00160: 16S ribosomal RNA [K01977]
- DOE78_00475: 16S ribosomal RNA [K01977]
- DOE78_00535: 16S ribosomal RNA [K01977]
- DOE78_00940: 16S ribosomal RNA [K01977]
- DOE78_01455: 16S ribosomal RNA [K01977]
- DOE78_01800: 16S ribosomal RNA [K01977]
- DOE78_03535: 16S ribosomal RNA [K01977]
- DOE78_03555: 16S ribosomal RNA [K01977]
- DOE78_05270: 16S ribosomal RNA [K01977]
- DOE78_05580: 16S ribosomal RNA [K01977]
- DOE78_19760: 16S ribosomal RNA [K01977]
- DOE78_21595: 16S ribosomal RNA [K01977]
- DOE78_22025: 16S ribosomal RNA [K01977]
- DOE78_00060: 23S ribosomal RNA [K01980]
- DOE78_00175: 23S ribosomal RNA [K01980]
- DOE78_00480: 23S ribosomal RNA [K01980]
- DOE78_00540: 23S ribosomal RNA [K01980]
- DOE78_00945: 23S ribosomal RNA [K01980]
- DOE78_01460: 23S ribosomal RNA [K01980]
- DOE78_01805: 23S ribosomal RNA [K01980]
- DOE78_03540: 23S ribosomal RNA [K01980]
- DOE78_03560: 23S ribosomal RNA [K01980]
- DOE78_05275: 23S ribosomal RNA [K01980]
- DOE78_05585: 23S ribosomal RNA [K01980]
- DOE78_19755: 23S ribosomal RNA [K01980]
- DOE78_21590: 23S ribosomal RNA [K01980]
- DOE78_22020: 23S ribosomal RNA [K01980]
- rrf (DOE78_00065): 5S ribosomal RNA [K01985]
- rrf (DOE78_00180): 5S ribosomal RNA [K01985]
- rrf (DOE78_00485): 5S ribosomal RNA [K01985]
- rrf (DOE78_00545): 5S ribosomal RNA [K01985]
- rrf (DOE78_00950): 5S ribosomal RNA [K01985]
- rrf (DOE78_01465): 5S ribosomal RNA [K01985]
- rrf (DOE78_01810): 5S ribosomal RNA [K01985]
- rrf (DOE78_03545): 5S ribosomal RNA [K01985]
- rrf (DOE78_03565): 5S ribosomal RNA [K01985]
- rrf (DOE78_05280): 5S ribosomal RNA [K01985]
- rrf (DOE78_05590): 5S ribosomal RNA [K01985]
- rrf (DOE78_19750): 5S ribosomal RNA [K01985]
- rrf (DOE78_21585): 5S ribosomal RNA [K01985]
- rrf (DOE78_22015): 5S ribosomal RNA [K01985]
- DOE78_16165: 30S ribosomal protein S1 [K02945]
- rpsB (DOE78_08320): 30S ribosomal protein S2 [K02967]
- DOE78_00755: 30S ribosomal protein S3 [K02982]
- DOE78_18700: 30S ribosomal protein S4 [K02986]
- DOE78_00810: 30S ribosomal protein S5 [K02988]
- DOE78_24635: 30S ribosomal protein S6 [K02990]
- DOE78_00685: 30S ribosomal protein S7 [K02992]
- DOE78_00795: 30S ribosomal protein S8 [K02994]
- DOE78_00895: 30S ribosomal protein S9 [K02996]
- DOE78_00720: 30S ribosomal protein S10 [K02946]
- DOE78_00855: 30S ribosomal protein S11 [K02948]
- DOE78_00680: 30S ribosomal protein S12 [K02950]
- DOE78_00850: 30S ribosomal protein S13 [K02952]
- DOE78_00790: 30S ribosomal protein S14 type Z [K02954]
- DOE78_11995: 30S ribosomal protein S14 [K02954]
- DOE78_08415: 30S ribosomal protein S15 [K02956]
- DOE78_08050: 30S ribosomal protein S16 [K02959]
- DOE78_00770: 30S ribosomal protein S17 [K02961]
- rpsR (DOE78_24625): 30S ribosomal protein S18 [K02963]
- DOE78_00745: 30S ribosomal protein S19 [K02965]
- DOE78_17525: 30S ribosomal protein S20 [K02968]
- DOE78_17450: 30S ribosomal protein S21 [K02970]
- DOE78_00645: 50S ribosomal protein L1 [K02863]
- DOE78_00740: 50S ribosomal protein L2 [K02886]
- DOE78_00725: 50S ribosomal protein L3 [K02906]
- DOE78_00730: 50S ribosomal protein L4 [K02926]
- DOE78_00785: 50S ribosomal protein L5 [K02931]
- DOE78_00800: 50S ribosomal protein L6 [K02933]
- DOE78_00675: 50S ribosomal protein L7ae-like protein [K07590]
- DOE78_24610: 50S ribosomal protein L9 [K02939]
- DOE78_00650: 50S ribosomal protein L10 [K02864]
- rplK (DOE78_00640): 50S ribosomal protein L11 [K02867]
- DOE78_00655: 50S ribosomal protein L7/L12 [K02935]
- DOE78_00890: 50S ribosomal protein L13 [K02871]
- DOE78_00775: 50S ribosomal protein L14 [K02874]
- DOE78_00820: 50S ribosomal protein L15 [K02876]
- DOE78_00760: 50S ribosomal protein L16 [K02878]
- DOE78_00865: 50S ribosomal protein L17 [K02879]
- DOE78_00805: 50S ribosomal protein L18 [K02881]
- DOE78_08075: 50S ribosomal protein L19 [K02884]
- DOE78_18345: 50S ribosomal protein L20 [K02887]
- rplU (DOE78_17935): 50S ribosomal protein L21 [K02888]
- rplV (DOE78_00750): 50S ribosomal protein L22 [K02890]
- DOE78_00735: 50S ribosomal protein L23 [K02892]
- DOE78_00780: 50S ribosomal protein L24 [K02895]
- DOE78_00315: 50S ribosomal protein L25/general stress protein Ctc [K02897]
- DOE78_17925: 50S ribosomal protein L27 [K02899]
- DOE78_07970: 50S ribosomal protein L28 [K02902]
- DOE78_00765: 50S ribosomal protein L29 [K02904]
- DOE78_00815: 50S ribosomal protein L30 [K02907]
- DOE78_23805: 50S ribosomal protein L31 [K02909]
- rpmF (DOE78_07620): 50S ribosomal protein L32 [K02911]
- rpmG (DOE78_00625): 50S ribosomal protein L33 [K02913]
- rpmG (DOE78_17165): 50S ribosomal protein L33 [K02913]
- DOE78_24730: 50S ribosomal protein L34 [K02914]
- DOE78_18350: 50S ribosomal protein L35 [K02916]
- DOE78_00845: 50S ribosomal protein L36 [K02919]
